Cell cycle organisation > mitosis and meiosis > metaphase to anaphase transition > Anaphase-Promoting Complex/Cyclosome (APC/C)-dependent ubiquitination > E2 ubiquitin-conjugating protein
Acer truncatum, MapMan bin assignment (PLAZA 5.0)

Identifier: 13.3.3.1.2
Parent bin: Cell cycle organisation > mitosis and meiosis > metaphase to anaphase transition > Anaphase-Promoting Complex/Cyclosome (APC/C)-dependent ubiquitination

Genes assigned to this bin (1):
- Atru.chr3.2634
